# Tryptophan metabolism - Variovorax paradoxus B4
KEGG pathway vpd00380
Organism: Variovorax paradoxus B4 (Prokaryotes > Bacteria > Betaproteobacteria > Variovorax)
The steps and any description are KEGG's general ones. This genome's genes are matched to them by orthology.
Class: Metabolism > Amino acid metabolism

Tryptophan metabolism, tryptophan => kynurenine => 2-aminomuconate (module M00038, partly present):
1) L-Tryptophan => L-Formylkynurenine. L-Tryptophan + Oxygen <=> L-Formylkynurenine (R00678, EC 1.13.11.11). Catalysed by tryptophan 2,3-dioxygenase: kynA (VAPA_1c15400), VAPA_2c08870, kynA (VAPA_2c12060).
2) L-Formylkynurenine => L-Kynurenine. L-Formylkynurenine + H2O <=> Formate + L-Kynurenine (R01959, EC 3.5.1.9). Catalysed by arylformamidase: kynB (VAPA_1c15420).
3) L-Kynurenine => 3-Hydroxy-L-kynurenine. Reaction R01960. No gene is listed for this step.
4) 3-Hydroxy-L-kynurenine => 3-Hydroxyanthranilate. 3-Hydroxy-L-kynurenine + H2O <=> 3-Hydroxyanthranilate + L-Alanine (R02668, EC 3.7.1.3). Catalysed by kynureninase: kynU (VAPA_1c15410).
5) 3-Hydroxyanthranilate => 2-Amino-3-carboxymuconate semialdehyde. Reaction R02665. No gene is listed for this step.
6) 2-Amino-3-carboxymuconate semialdehyde => 2-Aminomuconate semialdehyde. Reaction R04323. No gene is listed for this step.
7) 2-Aminomuconate semialdehyde => 2-Aminomuconate. 2-Aminomuconate semialdehyde + NAD+ + H2O <=> 2-Aminomuconate + H+ + NADH (R03889, EC 1.2.1.32). Catalysed by aminomuconate-semialdehyde/2-hydroxymuconate-6-semialdehyde dehydrogenase: VAPA_1c22810.

Further reactions:
* 3-Hydroxyanthranilate => Cinnavalininate. 2 3-Hydroxyanthranilate + 4 Oxygen <=> Cinnavalininate + 2 Superoxide + 2 Hydrogen peroxide + 2 H+ (R02670, EC 1.11.1.21, 1.11.1.6). Catalysed by catalase: katE (VAPA_1c05820), katA1 (VAPA_2c09130), katA2 (VAPA_2c10530); catalase-peroxidase: katG (VAPA_1c34170).
* Indole-3-acetaldehyde => Indole-3-acetate. Indole-3-acetaldehyde + NAD+ + H2O <=> Indole-3-acetate + NADH + H+ (R02678, EC 1.2.1.3). Catalysed by aldehyde dehydrogenase (NAD+): VAPA_1c22630, VAPA_1c24830, VAPA_2c00150, VAPA_2c06890, VAPA_2c08450, VAPA_2c09910, VAPA_2c10470.
* (Indol-3-yl)acetamide => Indole-3-acetate. (Indol-3-yl)acetamide + H2O <=> Indole-3-acetate + Ammonia (R03096, EC 3.5.1.4, 3.5.1.-). Catalysed by amidase: amiE (VAPA_1c01510), VAPA_1c07640, VAPA_1c08850, VAPA_1c09110, VAPA_1c37100, VAPA_1c47700, VAPA_1c54580, VAPA_2c00300, VAPA_2c11360, VAPA_2c11420; indoleacetamide hydrolase: VAPA_1c24170, VAPA_2c12210.
* 3-Indoleacetonitrile => Indole-3-acetate. 3-Indoleacetonitrile + 2 H2O <=> Indole-3-acetate + Ammonia (R03093, EC 3.5.5.1). Catalysed by nitrilase: nitA (VAPA_1c06370), VAPA_1c30110, VAPA_2c12380.
* 3-Indoleacetonitrile => (Indol-3-yl)acetamide. (Indol-3-yl)acetamide <=> 3-Indoleacetonitrile + H2O (R04020, EC 4.2.1.84). Catalysed by nitrile hydratase subunit alpha: VAPA_1c17540; nitrile hydratase subunit beta: VAPA_1c17550.
* L-Formylkynurenine => Formylanthranilate. L-Formylkynurenine + H2O <=> Formylanthranilate + L-Alanine (R03936, EC 3.7.1.3). Catalysed by kynureninase: kynU.
* Formylanthranilate => Anthranilate. Formylanthranilate + H2O <=> Formate + Anthranilate (R00988, EC 3.5.1.9). Catalysed by arylformamidase: kynB.
* L-Kynurenine => Anthranilate. L-Kynurenine + H2O <=> Anthranilate + L-Alanine (R00987, EC 3.7.1.3). Catalysed by kynureninase: kynU.
* 2-Oxoadipate => Glutaryl-CoA. 2-Oxoadipate + CoA + NAD+ <=> Glutaryl-CoA + CO2 + NADH + H+ (R01933, EC 1.2.1.-). Catalysed by dihydrolipoyl dehydrogenase: pdhL (VAPA_1c23430), odhL (VAPA_1c23530); 2-oxoglutarate dehydrogenase E2 component (dihydrolipoamide succinyltransferase): odhB (VAPA_1c23520).
* Glutaryl-CoA => Crotonoyl-CoA. Glutaryl-CoA + Electron-transferring flavoprotein <=> Crotonoyl-CoA + Reduced electron-transferring flavoprotein + CO2 (R02488, EC 1.3.8.6). Catalysed by glutaryl-CoA dehydrogenase: VAPA_1c01270.
* Crotonoyl-CoA => (S)-3-Hydroxybutanoyl-CoA. (S)-3-Hydroxybutanoyl-CoA <=> Crotonoyl-CoA + H2O (R03026, EC 4.2.1.17). Catalysed by enoyl-CoA hydratase: VAPA_1c47900.
* Acetoacetyl-CoA => Acetyl-CoA. 2 Acetyl-CoA <=> CoA + Acetoacetyl-CoA (R00238, EC 2.3.1.9). Catalysed by acetyl-CoA C-acetyltransferase: VAPA_1c19330, phbA1 (VAPA_1c21440), phbA2 (VAPA_1c48890), VAPA_2c02260, VAPA_2c04820.
* 5-Hydroxy-N-formylkynurenine => 5-Hydroxykynurenine. 5-Hydroxy-N-formylkynurenine + H2O <=> 5-Hydroxykynurenine + Formate (R04911, EC 3.5.1.9). Catalysed by arylformamidase: kynB.
* 5-Hydroxyindoleacetaldehyde => 5-Hydroxyindoleacetate. 5-Hydroxyindoleacetaldehyde + NAD+ + H2O <=> 5-Hydroxyindoleacetate + H+ + NADH (R04903, EC 1.2.1.3). Catalysed by aldehyde dehydrogenase (NAD+): VAPA_1c22630, VAPA_1c24830, VAPA_2c00150, VAPA_2c06890, VAPA_2c08450, VAPA_2c09910, VAPA_2c10470.
* Melatonin => 6-Hydroxymelatonin. Melatonin + [Reduced NADPH---hemoprotein reductase] + Oxygen <=> 6-Hydroxymelatonin + [Oxidized NADPH---hemoprotein reductase] + H2O (R03629, EC 1.14.14.1). Catalysed by cytochrome P450 / NADPH-cytochrome P450 reductase: VAPA_1c49620.
